# Vitamin B6 metabolism - Malus domestica (apple)
KEGG pathway mdm00750
Organism: Malus domestica (apple) (Eukaryotes > Plants > Eudicots > Rose family)
Derived from the reference map by orthology, which does not show that the pathway is active here.
Class: Metabolism > Metabolism of cofactors and vitamins

Reactions:
  2-Oxo-3-hydroxy-4-phosphobutanoate <=> O-Phospho-4-hydroxy-L-threonine. O-Phospho-4-hydroxy-L-threonine + 2-Oxoglutarate <=> 2-Oxo-3-hydroxy-4-phosphobutanoate + L-Glutamate (R05085, EC 2.6.1.52). Catalysed by phosphoserine aminotransferase: 103401006, 103454697.
  Pyridoxine phosphate => Pyridoxal phosphate. Pyridoxine phosphate + Oxygen <=> Hydrogen peroxide + Pyridoxal phosphate (R00278, EC 1.4.3.5). Catalysed by pyridoxamine 5'-phosphate oxidase: 114823885.
  D-Ribose 5-phosphate + D-Glyceraldehyde 3-phosphate + L-Glutamine => Pyridoxal phosphate. D-Ribose 5-phosphate + D-Glyceraldehyde 3-phosphate + L-Glutamine <=> Pyridoxal phosphate + L-Glutamate + 3 H2O + Orthophosphate (R10089, EC 4.3.3.6). Catalysed by pyridoxal 5'-phosphate synthase pdxS subunit: 103434771, 103447388.
  O-Phospho-4-hydroxy-L-threonine => 4-Hydroxy-L-threonine. O-Phospho-4-hydroxy-L-threonine + H2O <=> 4-Hydroxy-L-threonine + Orthophosphate (R05086, EC 4.2.3.1). Catalysed by threonine synthase: 103401762, 103425012.
  Pyridoxine <=> Pyridoxal. Pyridoxine + NADP+ <=> Pyridoxal + NADPH + H+ (R01708, EC 1.1.1.65). Catalysed by pyridoxine 4-dehydrogenase: 103439925.
  Pyridoxal => Pyridoxal phosphate. ATP + Pyridoxal <=> ADP + Pyridoxal phosphate (R00174, EC 2.7.1.35). Catalysed by pyridoxine kinase: 103423273.
  Pyridoxal phosphate => Pyridoxal. Pyridoxal phosphate + H2O <=> Pyridoxal + Orthophosphate (R00173, EC 3.1.3.74). Catalysed by pyridoxal phosphate phosphatase PHOSPHO2: 103400787, 103424640, 103453549, 114822735.
  Pyridoxine <=> Pyridoxal. Pyridoxine + Oxygen <=> Pyridoxal + Hydrogen peroxide (R01711, EC 1.4.3.5). Catalysed by pyridoxamine 5'-phosphate oxidase: 114823885.
  Pyridoxine => Pyridoxine phosphate. ATP + Pyridoxine <=> ADP + Pyridoxine phosphate (R01909, EC 2.7.1.35). Catalysed by pyridoxine kinase: 103423273.
  Pyridoxine phosphate => Pyridoxine. Pyridoxine + Orthophosphate <=> Pyridoxine phosphate + H2O (R01911, EC 3.1.3.74). Catalysed by pyridoxal phosphate phosphatase PHOSPHO2: 103400787, 103424640, 103453549, 114822735.
  Pyridoxamine phosphate => Pyridoxal phosphate. Pyridoxamine phosphate + H2O + Oxygen <=> Pyridoxal phosphate + Ammonia + Hydrogen peroxide (R00277, EC 1.4.3.5). Catalysed by pyridoxamine 5'-phosphate oxidase: 114823885.
  Pyridoxamine <=> Pyridoxal. Pyridoxamine + H2O + Oxygen <=> Pyridoxal + Ammonia + Hydrogen peroxide (R01710, EC 1.4.3.5). Catalysed by pyridoxamine 5'-phosphate oxidase: 114823885.
  Pyridoxamine => Pyridoxamine phosphate. ATP + Pyridoxamine <=> ADP + Pyridoxamine phosphate (R02493, EC 2.7.1.35). Catalysed by pyridoxine kinase: 103423273.
  Pyridoxamine phosphate => Pyridoxamine. Pyridoxamine + Orthophosphate <=> Pyridoxamine phosphate + H2O (R02494, EC 3.1.3.74). Catalysed by pyridoxal phosphate phosphatase PHOSPHO2: 103400787, 103424640, 103453549, 114822735.
